# Wnt signaling pathway - Anopheles nili
KEGG pathway anil04310
Organism: Anopheles nili (Eukaryotes > Animals > Insects > Diptera)
Projected from a reference pathway through KEGG orthologs, so not all of it need apply to this organism.
Only part of this genome's gene assignments is listed here.
Class: Environmental Information Processing > Signal transduction

Interactions and regulation (reference wiring, genes placed by orthology)
por activates Wnt6/Wnt10/wg.
Wnt6/Wnt10/wg activates fz4/fz2/fz and arr.
arr binds fz4/fz2/fz.
fz4/fz2/fz acts indirectly on dsh.
dsh binds CkIIbeta.
Notum inhibits Wnt6/Wnt10/wg.
Psn activates arm.
128729202 [CSNK1A] binds Axn and arm.
Axn binds dsh and arm.
pont binds arm.
sina binds 128731549 [CACYBP] and arm.
128731549 [CACYBP] binds 128726831 [SKP1].
128726831 [SKP1] binds ebi.
ebi ubiquitinates arm.
slmb ubiquitinates arm.
slmb binds 128726831 [SKP1].
128726831 [SKP1] binds Cul1.
Cul1 binds 128723459 [RBX1].
Rho1 dissociates from DAAM.
DAAM binds dsh.
dsh binds Vang.

Genes
por (128726619): O-palmitoleoyl transferase [K00181; EC 2.3.1.250]
Wnt6 (128727594): wingless-type MMTV integration site family, member 6 [K00445]
Wnt10 (128723022): wingless-type MMTV integration site family, member 10 [K01357]
arm (128729275): catenin beta 1 [K02105]
Axn (128730573): axin 1 [K02157]
dsh (128731829): segment polarity protein dishevelled [K02353]
fz4 (128722689): frizzled 4 [K02354]
fz2 (128725391): frizzled 5/8 [K02375]
fz (128726652): frizzled 1/7 [K02432]
Pkc53E (128720256): classical protein kinase C alpha type [K02677; EC 2.7.11.13]
arr (128728636): low density lipoprotein receptor-related protein 5/6 [K03068]
128726831: S-phase kinase-associated protein 1 [K03094]
CkIIbeta (128731826): casein kinase II subunit beta [K03115]
wg (128725353): wingless-type MMTV integration site family, member 1 [K03209]
Cul1 (128726603): cullin 1 [K03347]
slmb (128730371): F-box and WD-40 domain protein 1/11 [K03362]
128723459: E3 ubiquitin-protein ligase RBX1 [K03868; EC 2.3.2.32]
128730590: serine/threonine-protein phosphatase 2B catalytic subunit [K04348; EC 3.1.3.16]
nmo (128727347): nemo like kinase [K04468; EC 2.7.11.24]
CtBP (128721610): C-terminal binding protein [K04496; EC 1.1.1.428]
pont (128721746): RuvB-like protein 1 [K04499; EC 5.6.2.4]
Med (128730880): mothers against decapentaplegic homolog 4 [K04501]
Psn (128725664): presenilin 1 [K04505; EC 3.4.23.-]
sina (128727130): E3 ubiquitin-protein ligase SIAH1 [K04506; EC 2.3.2.27]
128731549: calcyclin binding protein [K04507]
ebi (128725097): transducin (beta)-like 1 [K04508]
Vang (128720249): vang-like [K04510]
DAAM (128731143): dishevelled associated activator of morphogenesis [K04512]
Rho1 (128726840): Ras homolog gene family, member A [K04513]
CaMKII (128729149): calcium/calmodulin-dependent protein kinase (CaM kinase) II [K04515; EC 2.7.11.17]
stan (128727234): cadherin EGF LAG seven-pass G-type receptor 1 [K04600]
128721507: serine/threonine-protein phosphatase 2B regulatory subunit [K06268]
128729202: casein kinase 1, alpha [K08957; EC 2.7.11.1]
128730422: G1/S-specific cyclin-D2 [K10151]
Notum (128726143): O-palmitoleoyl-L-serine hydrolase [K19882; EC 3.1.1.98]
Cby (128720828): protein chibby 1 [K23402]
p120ctn (128727880): catenin delta-2 [K23491]
Smox (128726136): mothers against decapentaplegic homolog 3 [K23605]
